Organism: Agrococcus casei LMG 22410. Proteins placed by automatic annotation (unreviewed entries).

Member: pyridoxal 5'-phosphate synthase (glutamine hydrolyzing) (EC 4.3.3.6). Genes: pdxS (CZ674_08505, A0A1R4G351)
  aldehydo-D-ribose 5-phosphate + D-glyceraldehyde 3-phosphate + L-glutamine = pyridoxal 5'-phosphate + L-glutamate + phosphate + 3 H2O + H(+) [RHEA:31507]
Member: pyridoxal 5'-phosphate synthase (glutamine hydrolyzing) (EC 4.3.3.6); glutaminase (EC 3.5.1.2). Genes: pdxT (CZ674_08510, A0A1R4G3M7)
  aldehydo-D-ribose 5-phosphate + D-glyceraldehyde 3-phosphate + L-glutamine = pyridoxal 5'-phosphate + L-glutamate + phosphate + 3 H2O + H(+) [RHEA:31507]
  L-glutamine + H2O = L-glutamate + NH4(+) [RHEA:15889]

Pathway: pyridoxal 5'-phosphate biosynthesis (cofactor biosynthesis) in Agrococcus casei LMG 22410.
